EMBL GEMs Cytophaga hutchinsonii ATCC 33406: Riboflavin metabolism
Organism: Cytophaga hutchinsonii ATCC 33406
3 reactions and 3 genes.
The model file names no subsystems; reactions are grouped by the subsystem or pathway that their identifiers have in BiGG, VMH, KEGG or MetaCyc, so a group may be only a fragment of its pathway.

- FMN + H2O => Phosphate + Riboflavin in the cytosol. ACP1 FMN (EC 3.1.3.2), encoded by WP_011584326.1.
- GTP + 3 H2O => Formate + 2 H+ + Diphosphate + 2 5 Diamino 6 hydroxy 4 5 phosphoribosylamino pyrimidine in the cytosol. GTP cyclohydrolase II, encoded by WP_011584325.1.
- H+ + H2O + 2 5 Diamino 6 hydroxy 4 5 phosphoribosylamino pyrimidine => 5-Amino-6-(5'-phosphoribosylamino)uracil + Ammonium in the cytosol. Diaminohydroxyphosphoribosylaminopyrimidine deaminase, encoded by WP_011583611.1.

Genes: WP_011584326.1, WP_011583611.1, WP_011584325.1